A KEGG organism pathway
Organism: Vibrio syngnathi (Prokaryotes > Bacteria > other Gammaproteobacteria > Vibrio)
The steps and any description are KEGG's general ones. This genome's genes are matched to them by orthology.

Reaction sequence 1 (genes listed for only part of it)
1) L-Aspartate => 4-Phospho-L-aspartate. ATP + L-Aspartate <=> ADP + 4-Phospho-L-aspartate (R00480, EC 2.7.2.4). Catalysed by aspartate kinase: lysC_1 (K08M4_05210), lysC_2 (K08M4_26480), K08M4_30440; bifunctional aspartokinase / homoserine dehydrogenase 1: thrA (K08M4_24880); bifunctional aspartokinase / homoserine dehydrogenase 2: metL (K08M4_02290).
2) 4-Phospho-L-aspartate => L-Aspartate 4-semialdehyde. L-Aspartate 4-semialdehyde + Orthophosphate + NADP+ <=> 4-Phospho-L-aspartate + NADPH + H+ (R02291, EC 1.2.1.11). Catalysed by aspartate-semialdehyde dehydrogenase: asd2 (K08M4_09060), asd1 (K08M4_09550).
3) L-Aspartate 4-semialdehyde <=> L-Homoserine. L-Homoserine + NAD+ <=> L-Aspartate 4-semialdehyde + NADH + H+ (R01773, EC 1.1.1.3). Catalysed by bifunctional aspartokinase / homoserine dehydrogenase 1: thrA; bifunctional aspartokinase / homoserine dehydrogenase 2: metL. Alternatively: L-Homoserine + NADP+ <=> L-Aspartate 4-semialdehyde + NADPH + H+ (R01775, EC 1.1.1.3). Catalysed by bifunctional aspartokinase / homoserine dehydrogenase 1: thrA; bifunctional aspartokinase / homoserine dehydrogenase 2: metL.
4) L-Homoserine <=> O-Succinyl-L-homoserine. Succinyl-CoA + L-Homoserine <=> CoA + O-Succinyl-L-homoserine (R01777, EC 2.3.1.46). Catalysed by homoserine O-succinyltransferase/O-acetyltransferase: metA (K08M4_13380).
5) O-Succinyl-L-homoserine => L-Cystathionine. O-Succinyl-L-homoserine + L-Cysteine <=> L-Cystathionine + Succinate (R03260, EC 2.5.1.48). Catalysed by cystathionine gamma-synthase: metB (K08M4_02280).
6) From the product of step 3: L-Homoserine => O-Phospho-L-homoserine. ATP + L-Homoserine <=> ADP + O-Phospho-L-homoserine (R01771, EC 2.7.1.39). Catalysed by homoserine kinase: thrB (K08M4_24870).
7) O-Phospho-L-homoserine => L-Cystathionine. Reaction R13363. No gene is listed for this step.
8) L-Cystathionine => L-Homocysteine. L-Cystathionine + H2O <=> L-Homocysteine + Ammonia + Pyruvate (R01286, EC 4.4.1.13). Catalysed by cysteine-S-conjugate beta-lyase: metC (K08M4_18640).
9) L-Homocysteine => L-Methionine. 5-Methyltetrahydrofolate + L-Homocysteine <=> Tetrahydrofolate + L-Methionine (R00946, EC 2.1.1.13). Catalysed by 5-methyltetrahydrofolate--homocysteine methyltransferase: metH (K08M4_26490). Alternatively: 5-Methyltetrahydropteroyltri-L-glutamate + L-Homocysteine <=> Tetrahydropteroyltri-L-glutamate + L-Methionine (R04405, EC 2.1.1.14). Catalysed by 5-methyltetrahydropteroyltriglutamate--homocysteine methyltransferase: metE (K08M4_11440), xecA1 (K08M4_12670).

Reaction sequence 2
1) L-Serine <=> O-Acetyl-L-serine. L-Serine + Acetyl-CoA <=> O-Acetyl-L-serine + CoA (R00586, EC 2.3.1.30). Catalysed by serine O-acetyltransferase: cysE (K08M4_27740).
2) O-Acetyl-L-serine + Hydrogen sulfide => L-Cysteine. O-Acetyl-L-serine + Hydrogen sulfide <=> L-Cysteine + Acetate (R00897, EC 2.5.1.47). Catalysed by cysteine synthase: cysK_2 (K08M4_21880), cysK_1 (K08M4_20560).

Reaction sequence 3 (genes listed for only part of it)
1) L-Methionine => S-Adenosyl-L-methionine. Orthophosphate + Diphosphate + S-Adenosyl-L-methionine <=> ATP + L-Methionine + H2O (R00177, EC 2.5.1.6). Catalysed by S-adenosylmethionine synthetase: metK (K08M4_04520).
2) S-Adenosyl-L-methionine => S-Adenosyl-L-homocysteine. Reaction R10404. No gene is listed for this step.
3) S-Adenosyl-L-homocysteine => S-Ribosyl-L-homocysteine. S-Adenosyl-L-homocysteine + H2O <=> S-Ribosyl-L-homocysteine + Adenine (R00194, EC 3.2.2.9). Catalysed by adenosylhomocysteine nucleosidase: mtnN (K08M4_25020).
4) S-Ribosyl-L-homocysteine => L-Homocysteine. S-Ribosyl-L-homocysteine <=> (S)-4,5-Dihydroxypentane-2,3-dione + L-Homocysteine (R01291, EC 4.4.1.21). Catalysed by S-ribosylhomocysteine lyase: luxS (K08M4_05410).
5) L-Homocysteine => L-Cystathionine. Reaction R10305. No gene is listed for this step.
6) L-Cystathionine <=> L-Cysteine. Reaction R01001. No gene is listed for this step.

Further reactions
* 5'-Methylthioadenosine => 5-Methylthio-D-ribose. 5'-Methylthioadenosine + H2O <=> Adenine + 5-Methylthio-D-ribose (R01401, EC 3.2.2.9). Catalysed by adenosylhomocysteine nucleosidase: mtnN.
* 5'-Methylthioadenosine => S-Methyl-5-thio-D-ribose 1-phosphate. 5'-Methylthioadenosine + Orthophosphate <=> Adenine + S-Methyl-5-thio-D-ribose 1-phosphate (R01402, EC 2.4.2.28). Catalysed by purine-nucleoside/S-methyl-5'-thioadenosine phosphorylase / adenosine deaminase: yfiH (K08M4_24280).
* 4-Methylthio-2-oxobutanoic acid => L-Methionine. 4-Methylthio-2-oxobutanoic acid + L-Glutamate <=> L-Methionine + 2-Oxoglutarate (R07396, EC 2.6.1.57). Catalysed by aromatic-amino-acid transaminase: aspC (K08M4_17180).
* Methanethiol => L-Methionine. O-Acetyl-L-homoserine + Methanethiol <=> L-Methionine + Acetate (R00651, EC 2.5.1.49). Catalysed by O-acetylhomoserine (thiol)-lyase: mdeA (K08M4_25720).
* 5'-Methylthioadenosine => 5'-S-Methyl-5'-thioinosine. 5'-Methylthioadenosine + H2O <=> 5'-S-Methyl-5'-thioinosine + Ammonia (R09660, EC 3.5.4.31). Catalysed by 5-methylthioadenosine/S-adenosylhomocysteine deaminase: mtaD (K08M4_26960).
* S-Adenosyl-L-methionine => N-Acyl-L-homoserine lactone + 5'-Methylthioadenosine. Acyl-[acyl-carrier protein] + S-Adenosyl-L-methionine <=> Acyl-carrier protein + 5'-Methylthioadenosine + N-Acyl-L-homoserine lactone (R08940, EC 2.3.1.184). Catalysed by acyl homoserine lactone synthase: luxM (K08M4_32370).
* S-Inosyl-L-homocysteine => S-Adenosyl-L-homocysteine. S-Adenosyl-L-homocysteine + H2O <=> S-Inosyl-L-homocysteine + Ammonia (R00193, EC 3.5.4.28). Catalysed by 5-methylthioadenosine/S-adenosylhomocysteine deaminase: mtaD.
* L-Homoserine => O-Acetyl-L-homoserine. Acetyl-CoA + L-Homoserine <=> CoA + O-Acetyl-L-homoserine (R01776, EC 2.3.1.31). Catalysed by homoserine O-succinyltransferase/O-acetyltransferase: metA.
* O-Acetyl-L-homoserine => L-Homocysteine. O-Acetyl-L-homoserine + Hydrogen sulfide <=> L-Homocysteine + Acetate (R01287, EC 2.5.1.49). Catalysed by O-acetylhomoserine (thiol)-lyase: mdeA.
* O-Acetyl-L-homoserine => L-Homocysteine. O-Acetyl-L-homoserine + Thiosulfate + Thioredoxin + H+ <=> L-Homocysteine + Sulfite + Thioredoxin disulfide + Acetate (R02026). Catalysed by cystathionine gamma-synthase: metB; O-acetylhomoserine (thiol)-lyase: mdeA.
* O-Acetyl-L-homoserine => L-Cystathionine. O-Acetyl-L-homoserine + L-Cysteine <=> L-Cystathionine + Acetate (R03217, EC 2.5.1.48). Catalysed by cystathionine gamma-synthase: metB.
* O-Succinyl-L-homoserine => 2-Oxobutanoate. O-Succinyl-L-homoserine + H2O <=> 2-Oxobutanoate + Succinate + Ammonia (R00999, EC 2.5.1.48). Catalysed by cystathionine gamma-synthase: metB.
* 2-Oxobutanoate <=> (S)-2-Aminobutanoate. (S)-2-Aminobutanoate + 2-Oxoglutarate <=> 2-Oxobutanoate + L-Glutamate (R10991, EC 2.6.1.42). Catalysed by branched-chain amino acid aminotransferase: ilvE (K08M4_29690).
* (S)-2-Aminobutanoate => gamma-L-Glutamyl-L-2-aminobutyrate. ATP + L-Glutamate + (S)-2-Aminobutanoate <=> ADP + Orthophosphate + gamma-L-Glutamyl-L-2-aminobutyrate (R10993, EC 6.3.2.2). Catalysed by glutamate---cysteine ligase: gshA (K08M4_05390).
* O-Succinyl-L-homoserine => L-Homocysteine. O-Succinyl-L-homoserine + Hydrogen sulfide <=> L-Homocysteine + Succinate (R01288, EC 2.5.1.48). Catalysed by cystathionine gamma-synthase: metB.
* L-Cysteine <=> Pyruvate. L-Cysteine + H2O <=> Hydrogen sulfide + Pyruvate + Ammonia (R00782, EC 4.4.1.13, 4.4.1.28). Catalysed by cysteine-S-conjugate beta-lyase: metC; L-cysteine desulfidase: cysK_1.
* 3-Sulfino-L-alanine <=> L-Alanine + Sulfur dioxide (R00863, EC 4.1.1.12). Catalysed by aspartate 4-decarboxylase: asD (K08M4_37400).
* 3-Sulfino-L-alanine => 3-Sulfinylpyruvate. 3-Sulfino-L-alanine + 2-Oxoglutarate <=> 3-Sulfinylpyruvate + L-Glutamate (R02619, EC 2.6.1.1). Catalysed by aspartate aminotransferase: tyrB (K08M4_36760).
* Mercaptopyruvate => Pyruvate. Mercaptopyruvate + Thioredoxin <=> Hydrogen sulfide + Pyruvate + Thioredoxin disulfide (R03105, EC 2.8.1.2). Catalysed by thiosulfate/3-mercaptopyruvate sulfurtransferase: sseA (K08M4_34520).
* L-Cysteine <=> Mercaptopyruvate. L-Cysteine + 2-Oxoglutarate <=> Mercaptopyruvate + Glutamate (R00896, EC 2.6.1.1). Catalysed by aspartate aminotransferase: tyrB.
* L-Cysteate <=> 3-Sulfopyruvate. L-Cysteate + 2-Oxoglutarate <=> 3-Sulfopyruvate + L-Glutamate (R02433, EC 2.6.1.1). Catalysed by aspartate aminotransferase: tyrB.
* L-Cystine => Thiocysteine. L-Cystine + H2O <=> Pyruvate + Ammonia + Thiocysteine (R02408, EC 4.4.1.13). Catalysed by cysteine-S-conjugate beta-lyase: metC.
* L-Serine => Dehydroalanine. L-Serine <=> Dehydroalanine + H2O (R00590, EC 4.3.1.17). Catalysed by L-serine dehydratase: sdaA (K08M4_17030), sdaB (K08M4_33830).
* O-Phospho-L-serine <=> 3-Phosphonooxypyruvate. O-Phospho-L-serine + 2-Oxoglutarate <=> 3-Phosphonooxypyruvate + L-Glutamate (R04173, EC 2.6.1.52). Catalysed by phosphoserine aminotransferase: serC (K08M4_17230).
* 3-Phosphonooxypyruvate <=> 3-Phospho-D-glycerate. 3-Phospho-D-glycerate + NAD+ <=> 3-Phosphonooxypyruvate + NADH + H+ (R01513, EC 1.1.1.95). Catalysed by D-3-phosphoglycerate dehydrogenase / 2-oxoglutarate reductase: serA (K08M4_04670), slcC (K08M4_14030).
* O-Phospho-L-serine => L-Cysteine. O-Phospho-L-serine + Hydrogen sulfide <=> L-Cysteine + Orthophosphate (R07274, EC 2.5.1.47). Catalysed by cysteine synthase: cysK_2, cysK_1.
* L-Methionine S-oxide => L-Methionine. L-Methionine + Thioredoxin disulfide + H2O <=> L-Methionine S-oxide + Thioredoxin (R02025, EC 1.8.4.14). Catalysed by L-methionine (R)-S-oxide reductase: msrC (K08M4_15720).
* (2R)-3-Sulfolactate <=> 3-Sulfopyruvate. (2R)-3-Sulfolactate + NAD+ <=> 3-Sulfopyruvate + NADH + H+ (R07136, EC 1.1.1.37). Catalysed by malate dehydrogenase: mdh (K08M4_26070).

Compounds on the reference map, across all species
S-Adenosyl-L-methionine; S-Adenosyl-L-homocysteine; Pyruvate; L-Alanine; L-Aspartate; Glutathione; Sulfate; L-Serine; L-Methionine; Sulfite; L-Cysteine; 2-Oxobutanoate; L-Homocysteine; 5'-Methylthioadenosine; 3-Phospho-D-glycerate; L-Homoserine; Hydrogen sulfide; Methanethiol; L-Aspartate 4-semialdehyde; L-Cystine; L-Cysteate; 3-Sulfino-L-alanine; D-Cysteine; Mercaptopyruvate; O-Acetyl-L-serine; O-Phospho-L-serine; O-Acetyl-L-homoserine; O-Phospho-L-homoserine; O-Succinyl-L-homoserine; S-Adenosylmethioninamine; 4-Methylthio-2-oxobutanoic acid; 1-Aminocyclopropane-1-carboxylate; L-Homocystine; Thiocysteine; Dehydroalanine; L-Cystathionine; (S)-2-Aminobutanoate; L-Methionine S-oxide; 4-Phospho-L-aspartate; 5-Methylthio-D-ribose; N-Formylmethionine; 3-Phosphonooxypyruvate; S-Inosyl-L-homocysteine; S-Ribosyl-L-homocysteine; S-Methyl-5-thio-D-ribose 1-phosphate; S-Methyl-5-thio-D-ribulose 1-phosphate; Nicotianamine; Aminoacyl-L-methionine; S-Glutathionyl-L-cysteine; 3-Sulfinylpyruvate; 3-Sulfopyruvate; 3-Mercaptolactate; S-Sulfo-L-cysteine; Ethylene; 3-(Methylthio)propanoate; Sulfur dioxide; 1-Deoxy-D-xylulose 5-phosphate; HSO3-; (S)-3-Sulfolactate; (2R)-3-Sulfolactate; 1,2-Dihydroxy-5-(methylthio)pent-1-en-3-one; 2,3-Diketo-5-methylthiopentyl-1-phosphate; 2-Hydroxy-3-keto-5-methylthiopentenyl-1-phosphate; N-Acyl-L-homoserine lactone; 5'-S-Methyl-5'-thioinosine; gamma-L-Glutamyl-L-2-aminobutyrate; Ophthalmate; S-Methyl-1-thio-D-xylulose 5-phosphate

This pathway is Cysteine and methionine metabolism - Vibrio syngnathi.
KEGG pathway vsy00270
Class: Metabolism > Amino acid metabolism

Cysteine and methionine are sulfur-containing amino acids. Cysteine is synthesized from serine through different pathways in different organism groups. In bacteria and plants, cysteine is converted from serine (via acetylserine) by transfer of hydrogen sulfide. In animals, methionine-derived homocysteine is used as sulfur source and its condensation product with serine (cystathionine) is converted to cysteine. Cysteine is metabolized to pyruvate in multiple routes. Methionine is an essential amino acid, which animals cannot synthesize. In bacteria and plants, methionine is synthesized from aspartate. S-Adenosylmethionine (SAM), synthesized from methionine and ATP, is a methyl group donor in many important transfer reactions including DNA methylation for regulation of gene expression. SAM may also be used to regenerate methionine in the methionine salvage pathway.

Modules complete in this genome
* Cysteine biosynthesis, serine => cysteine (M00021)
* Methionine biosynthesis, aspartate => homoserine => methionine (M00017)

Related pathways
* Glycolysis / Gluconeogenesis; Alanine, aspartate and glutamate metabolism; Glycine, serine and threonine metabolism; Valine, leucine and isoleucine biosynthesis; Taurine and hypotaurine metabolism; Glutathione metabolism; Pyruvate metabolism; Propanoate metabolism; Pantothenate and CoA biosynthesis; Terpenoid backbone biosynthesis; Sulfur metabolism
